Organism: Gossypium davidsonii. Proteins placed by automatic annotation (unreviewed entries).

Sub-pathway: (R)-pantoate from 3-methyl-2-oxobutanoate
Step 1 of 2: 3-methyl-2-oxobutanoate hydroxymethyltransferase (EC 2.1.2.11). Genes: Godav_010986 (A0A7J8R8G8), Godav_011863 (A0A7J8RCA2)
  (6R)-5,10-methylene-5,6,7,8-tetrahydrofolate + 3-methyl-2-oxobutanoate + H2O = 2-dehydropantoate + (6S)-5,6,7,8-tetrahydrofolate [RHEA:11824]

Sub-pathway: (R)-pantothenate from (R)-pantoate and beta-alanine
Step 1 of 1: pantoate--beta-alanine ligase (AMP-forming) (EC 6.3.2.1). Genes: Godav_017905 (A0A7J8QUR4)
  (R)-pantoate + beta-alanine + ATP = (R)-pantothenate + AMP + diphosphate + H(+) [RHEA:10912]

Pathway: (R)-pantothenate biosynthesis (cofactor biosynthesis) in Gossypium davidsonii.
